Organism: Deinococcus arenae. Proteins placed by automatic annotation (unreviewed entries).

Sub-pathway: UDP from UMP (UMPK route)
Step 1 of 1: UMP kinase (EC 2.7.4.22). Genes: pyrH (GCM10008956_03750, A0A8H9L528)
  UMP + ATP = UDP + ADP [RHEA:24400]

Sub-pathway: CTP from UDP
Step 2 of 2: CTP synthase (glutamine hydrolyzing) (EC 6.3.4.2). Genes: pyrG (GCM10008956_22760, A0A8H9GUC6)
  UTP + L-glutamine + ATP + H2O = CTP + L-glutamate + ADP + phosphate + 2 H(+) [RHEA:26426]
  UTP + NH4(+) + ATP = CTP + ADP + phosphate + 2 H(+) [RHEA:16597]
  L-glutamine + H2O = L-glutamate + NH4(+) [RHEA:15889]

Pathway: CTP biosynthesis via de novo pathway (pyrimidine metabolism) in Deinococcus arenae.
